# Carbohydrate metabolism > starch metabolism > degradation > dephosphorylation > phosphoglucan phosphatase (SEX4)

Organism: Capsicum annuum
Source: MapMan bin assignment (PLAZA 5.0)

Genes assigned to this bin (1):
- CAN.G135.32

Identifier: 3.2.3.2.1
Parent bin: Carbohydrate metabolism > starch metabolism > degradation > dephosphorylation
